A KEGG organism pathway
Organism: Methanolobus zinderi (Prokaryotes > Archaea > Methanobacteriota > Methanolobus)
The steps and any description are KEGG's general ones. This genome's genes are matched to them by orthology.
Only part of this genome's gene assignments is listed here.

## Genes
* dnaK (HWN40_09650): molecular chaperone DnaK [K04043]
* groL (HWN40_08965): chaperonin GroEL [K04077; EC 5.6.1.7]

This pathway is Integrated stress response (ISR) signaling pathway - Methanolobus zinderi.
KEGG pathway mzi04156
Class: Cellular Processes > Cell growth and death
